D-alanine biosynthesis in Siccibacter turicensis

Class: Amino-acid biosynthesis. Proteins placed by automatic annotation (unreviewed entries).

Sub-pathway: D-alanine from L-alanine
Step 1 of 1: alanine racemase (EC 5.1.1.1). Genes: alr (C7G83_08435, A0A2P8VKY0), alr (C7G83_06880, A0A2P8VNA6)
  L-alanine = D-alanine [RHEA:20249]
